Pathway: Arginine biosynthesis - Kyrpidia spormannii
KEGG pathway kyr00220
Organism: Kyrpidia spormannii (Prokaryotes > Bacteria > Bacilli > Kyrpidia)
Genes are placed on KEGG's reference pathway by orthology. The organism may not use every step.
Class: Metabolism > Amino acid metabolism

[Ornithine biosynthesis, glutamate => ornithine (module M00028, complete in this genome)]
Step 1: L-Glutamate => N-Acetyl-L-glutamate. Acetyl-CoA + L-Glutamate <=> CoA + N-Acetyl-L-glutamate (R00259, EC 2.3.1.1). Catalysed by amino-acid N-acetyltransferase: CVV65_10830; glutamate N-acetyltransferase / amino-acid N-acetyltransferase: CVV65_02065.
Step 2: N-Acetyl-L-glutamate => N-Acetyl-L-glutamate 5-phosphate. ATP + N-Acetyl-L-glutamate <=> ADP + N-Acetyl-L-glutamate 5-phosphate (R02649, EC 2.7.2.8). Catalysed by acetylglutamate kinase: argB (CVV65_02070).
Step 3: N-Acetyl-L-glutamate 5-phosphate => N-Acetyl-L-glutamate 5-semialdehyde. N-Acetyl-L-glutamate 5-semialdehyde + Orthophosphate + NADP+ <=> N-Acetyl-L-glutamate 5-phosphate + NADPH + H+ (R03443, EC 1.2.1.38). Catalysed by N-acetyl-gamma-glutamyl-phosphate reductase: CVV65_02060.
Step 4: N-Acetyl-L-glutamate 5-semialdehyde => N-Acetylornithine. N-Acetylornithine + 2-Oxoglutarate <=> N-Acetyl-L-glutamate 5-semialdehyde + L-Glutamate (R02283, EC 2.6.1.11). Catalysed by acetylornithine/N-succinyldiaminopimelate aminotransferase: CVV65_02080.
Step 5: N-Acetylornithine => L-Ornithine. N-Acetylornithine + H2O <=> Acetate + L-Ornithine (R00669, EC 3.5.1.16). Catalysed by acetylornithine deacetylase: CVV65_15200. Alternatively: N-Acetylornithine + L-Glutamate <=> L-Ornithine + N-Acetyl-L-glutamate (R02282, EC 2.3.1.35). Catalysed by glutamate N-acetyltransferase / amino-acid N-acetyltransferase: CVV65_02065.

[Arginine biosynthesis, glutamate => acetylcitrulline => arginine (module M00845, partly present)]
Step 1: L-Glutamate => N-Acetyl-L-glutamate. Reaction R00259 (CVV65_10830, CVV65_02065), as in step 1 of module M00028.
Step 2: N-Acetyl-L-glutamate => N-Acetyl-L-glutamate 5-phosphate. Reaction R02649 (argB), as in step 2 of module M00028.
Step 3: N-Acetyl-L-glutamate 5-phosphate => N-Acetyl-L-glutamate 5-semialdehyde. Reaction R03443 (CVV65_02060), as in step 3 of module M00028.
Step 4: N-Acetyl-L-glutamate 5-semialdehyde => N-Acetylornithine. Reaction R02283 (CVV65_02080), as in step 4 of module M00028.
Step 5: N-Acetylornithine + Carbamoyl phosphate => N-Acetyl-L-citrulline. Reaction R07245. No gene is listed for this step.
Step 6: N-Acetyl-L-citrulline => L-Citrulline. N-Acetyl-L-citrulline + H2O <=> Acetate + L-Citrulline (R09107, EC 3.5.1.16). Catalysed by acetylornithine deacetylase: CVV65_15200.
Step 7: L-Citrulline + L-Aspartate => N-(L-Arginino)succinate. ATP + L-Citrulline + L-Aspartate <=> AMP + Diphosphate + N-(L-Arginino)succinate (R01954, EC 6.3.4.5). Catalysed by argininosuccinate synthase: CVV65_02320.
Step 8: N-(L-Arginino)succinate => L-Arginine + Fumarate. Reaction R01086. No gene is listed for this step.

[Ornithine-ammonia cycle (module M00978, partly present)]
Step 1: Ammonia => L-Glutamine. ATP + L-Glutamate + Ammonia <=> ADP + Orthophosphate + L-Glutamine (R00253, EC 6.3.1.2). Catalysed by glutamine synthetase: glnA (CVV65_03875), glnA (CVV65_08190), CVV65_09445.
Step 2: L-Glutamine => Carbamoyl phosphate. 2 ATP + L-Glutamine + HCO3- + H2O <=> 2 ADP + Orthophosphate + L-Glutamate + Carbamoyl phosphate (R00575, EC 6.3.5.5). Catalysed by carbamoyl-phosphate synthase large subunit: CVV65_02310, CVV65_09580; carbamoyl-phosphate synthase small subunit: CVV65_02305, CVV65_09585.
Step 3: Carbamoyl phosphate => L-Citrulline. Carbamoyl phosphate + L-Ornithine <=> Orthophosphate + L-Citrulline (R01398, EC 2.1.3.3). Catalysed by ornithine carbamoyltransferase: argF (CVV65_02315).
Step 4: L-Citrulline => N-(L-Arginino)succinate. Reaction R01954 (CVV65_02320), as in step 7 of module M00845.
Step 5: N-(L-Arginino)succinate => L-Arginine. Reaction R01086. No gene is listed for this step.
Step 6: L-Arginine => CO2 + Ammonia. Reaction R13308. No gene is listed for this step.

[Further reactions]
* L-Arginine => L-Ornithine + Urea. L-Arginine + H2O <=> L-Ornithine + Urea (R00551, EC 3.5.3.1). Catalysed by arginase: rocF (CVV65_00980).
* L-Glutamate <=> Ammonia. L-Glutamate + NAD+ + H2O <=> 2-Oxoglutarate + Ammonia + NADH + H+ (R00243, EC 1.4.1.2). Catalysed by glutamate dehydrogenase: CVV65_06430, CVV65_07610, CVV65_11855.
* L-Glutamine => Ammonia. L-Glutamine + H2O <=> L-Glutamate + Ammonia (R00256, EC 3.5.1.2, 6.3.5.5). Catalysed by carbamoyl-phosphate synthase large subunit: CVV65_02310, CVV65_09580; carbamoyl-phosphate synthase small subunit: CVV65_02305, CVV65_09585; phosphoribosylformylglycinamidine synthase subunit PurQ / glutaminase: CVV65_01380.
* 2-Oxoglutarate => L-Glutamate. L-Aspartate + 2-Oxoglutarate <=> Oxaloacetate + L-Glutamate (R00355, EC 2.6.1.1). Catalysed by aspartate aminotransferase: CVV65_16260.

[Compounds on the reference map, across all species]
CO2; Ammonia; L-Glutamate; 2-Oxoglutarate; L-Aspartate; L-Arginine; L-Glutamine; L-Ornithine; Urea; Fumarate; Carbamoyl phosphate; L-Citrulline; N-Acetylornithine; N-Acetyl-L-glutamate; Urea-1-carboxylate; N-Acetyl-L-glutamate 5-semialdehyde; N-(L-Arginino)succinate; N-Acetyl-L-glutamate 5-phosphate; N-Acetyl-L-citrulline; LysW-L-glutamate; LysW-L-glutamyl 5-phosphate; LysW-L-glutamate 5-semialdehyde; LysW-L-ornithine

[Modules complete in this genome]
* Ornithine biosynthesis, glutamate => ornithine (M00028)

[Related pathways]
* Citrate cycle (TCA cycle); Pyrimidine metabolism; Alanine, aspartate and glutamate metabolism; Arginine and proline metabolism; D-Amino acid metabolism; Nitrogen metabolism
